A KEGG organism pathway
Organism: Rouxiella badensis subsp. acadiensis (Prokaryotes > Bacteria > Enterobacteria > Rouxiella)
The steps and any description are KEGG's general ones. This genome's genes are matched to them by orthology.

## Reaction sequence 1
Step 1: 5-Phospho-alpha-D-ribose 1-diphosphate + L-Glutamine => 5-Phosphoribosylamine. 5-Phosphoribosylamine + Diphosphate + L-Glutamate <=> L-Glutamine + 5-Phospho-alpha-D-ribose 1-diphosphate + H2O (R01072, EC 2.4.2.14). Catalysed by amidophosphoribosyltransferase: purF (H2866_01640).
Step 2: 5-Phosphoribosylamine => 5'-Phosphoribosylglycinamide. ATP + 5-Phosphoribosylamine + Glycine <=> ADP + Orthophosphate + 5'-Phosphoribosylglycinamide (R04144, EC 6.3.4.13). Catalysed by phosphoribosylamine---glycine ligase: purD (H2866_09515).
Step 3: 5'-Phosphoribosylglycinamide => 5'-Phosphoribosyl-N-formylglycinamide. 10-Formyltetrahydrofolate + 5'-Phosphoribosylglycinamide <=> Tetrahydrofolate + 5'-Phosphoribosyl-N-formylglycinamide (R04325, EC 2.1.2.2). Catalysed by phosphoribosylglycinamide formyltransferase 1: purN (H2866_02405). Alternatively: Formate + ATP + 5'-Phosphoribosylglycinamide <=> ADP + Orthophosphate + 5'-Phosphoribosyl-N-formylglycinamide (R06974, EC 6.3.1.21). Catalysed by phosphoribosylglycinamide formyltransferase 2: purT (H2866_15580).
Step 4: 5'-Phosphoribosyl-N-formylglycinamide => 2-(Formamido)-N1-(5'-phosphoribosyl)acetamidine. ATP + 5'-Phosphoribosyl-N-formylglycinamide + L-Glutamine + H2O <=> ADP + Orthophosphate + 2-(Formamido)-N1-(5'-phosphoribosyl)acetamidine + L-Glutamate (R04463, EC 6.3.5.3). Catalysed by phosphoribosylformylglycinamidine synthase: purL (H2866_12295).
Step 5: 2-(Formamido)-N1-(5'-phosphoribosyl)acetamidine => Aminoimidazole ribotide. ATP + 2-(Formamido)-N1-(5'-phosphoribosyl)acetamidine <=> ADP + Orthophosphate + Aminoimidazole ribotide (R04208, EC 6.3.3.1). Catalysed by phosphoribosylformylglycinamidine cyclo-ligase: purM (H2866_02400).
Step 6: Aminoimidazole ribotide => 5-Carboxyamino-1-(5-phospho-D-ribosyl)imidazole. ATP + Aminoimidazole ribotide + HCO3- <=> ADP + Orthophosphate + 5-Carboxyamino-1-(5-phospho-D-ribosyl)imidazole (R07404, EC 6.3.4.18). Catalysed by 5-(carboxyamino)imidazole ribonucleotide synthase: purK (H2866_12970).
Step 7: 5-Carboxyamino-1-(5-phospho-D-ribosyl)imidazole <=> 1-(5-Phospho-D-ribosyl)-5-amino-4-imidazolecarboxylate (R07405, EC 5.4.99.18). Catalysed by 5-(carboxyamino)imidazole ribonucleotide mutase: purE (H2866_12975).
Step 8: 1-(5-Phospho-D-ribosyl)-5-amino-4-imidazolecarboxylate <=> 1-(5'-Phosphoribosyl)-5-amino-4-(N-succinocarboxamide)-imidazole. ATP + 1-(5-Phospho-D-ribosyl)-5-amino-4-imidazolecarboxylate + L-Aspartate <=> ADP + Orthophosphate + 1-(5'-Phosphoribosyl)-5-amino-4-(N-succinocarboxamide)-imidazole (R04591, EC 6.3.2.6). Catalysed by phosphoribosylaminoimidazole-succinocarboxamide synthase: purC (H2866_02345).
Step 9: 1-(5'-Phosphoribosyl)-5-amino-4-(N-succinocarboxamide)-imidazole <=> 1-(5'-Phosphoribosyl)-5-amino-4-imidazolecarboxamide. 1-(5'-Phosphoribosyl)-5-amino-4-(N-succinocarboxamide)-imidazole <=> Fumarate + 1-(5'-Phosphoribosyl)-5-amino-4-imidazolecarboxamide (R04559, EC 4.3.2.2). Catalysed by adenylosuccinate lyase: purB (H2866_15420).
Step 10: 1-(5'-Phosphoribosyl)-5-amino-4-imidazolecarboxamide => 1-(5'-Phosphoribosyl)-5-formamido-4-imidazolecarboxamide. 10-Formyltetrahydrofolate + 1-(5'-Phosphoribosyl)-5-amino-4-imidazolecarboxamide <=> Tetrahydrofolate + 1-(5'-Phosphoribosyl)-5-formamido-4-imidazolecarboxamide (R04560, EC 2.1.2.3). Catalysed by phosphoribosylaminoimidazolecarboxamide formyltransferase / IMP cyclohydrolase: purH (H2866_09520).
Step 11: 1-(5'-Phosphoribosyl)-5-formamido-4-imidazolecarboxamide <=> IMP. IMP + H2O <=> 1-(5'-Phosphoribosyl)-5-formamido-4-imidazolecarboxamide (R01127, EC 3.5.4.10). Catalysed by phosphoribosylaminoimidazolecarboxamide formyltransferase / IMP cyclohydrolase: purH.

## Reaction sequence 2 (genes listed for only part of it)
Step 1: AMP => IMP. Reaction R00181. No gene is listed for this step.
Step 2: IMP => Inosine. IMP + H2O <=> Inosine + Orthophosphate (R01126, EC 3.1.3.5, 3.1.3.-). Catalysed by 5'-nucleotidase: H2866_13355; 5'/3'-nucleotidase: surE (H2866_11665); GMP/IMP 5'-nucleotidase: yrfG (H2866_06855).
Step 3: From the substrate of step 1: AMP => Adenosine. AMP + H2O <=> Adenosine + Orthophosphate (R00183, EC 3.1.3.5). Catalysed by 5'-nucleotidase: H2866_13355; 5'/3'-nucleotidase: surE.
Step 4: Adenosine => Inosine. Adenosine + H2O <=> Inosine + Ammonia (R01560, EC 3.5.4.4). Catalysed by adenosine deaminase: add (H2866_19680); purine-nucleoside/S-methyl-5'-thioadenosine phosphorylase / adenosine deaminase: pgeF (H2866_11835).
Step 5: Inosine <=> Hypoxanthine. Inosine + Orthophosphate <=> Hypoxanthine + alpha-D-Ribose 1-phosphate (R01863, EC 2.4.2.1). Catalysed by purine-nucleoside phosphorylase: deoD (H2866_10740); purine-nucleoside/S-methyl-5'-thioadenosine phosphorylase / adenosine deaminase: pgeF; purine/pyrimidine-nucleoside phosphorylase: ppnP (H2866_12385).
Step 6: Hypoxanthine => Xanthine. Hypoxanthine + NAD+ + H2O <=> Xanthine + NADH + H+ (R01768, EC 1.17.1.4). Catalysed by xanthine dehydrogenase small subunit: xdhA (H2866_19540); xanthine dehydrogenase large subunit: xdhB (H2866_19535).
Step 7: Xanthine => Urate. Xanthine + NAD+ + H2O <=> Urate + NADH + H+ (R02103, EC 1.17.1.4). Catalysed by xanthine dehydrogenase small subunit: xdhA; xanthine dehydrogenase large subunit: xdhB.

## Reaction sequence 3
Step 1: IMP => Xanthosine 5'-phosphate. IMP + NAD+ + H2O <=> Xanthosine 5'-phosphate + NADH + H+ (R01130, EC 1.1.1.205). Catalysed by IMP dehydrogenase: guaB (H2866_02660).
Step 2: Xanthosine 5'-phosphate => GMP. ATP + Xanthosine 5'-phosphate + Ammonia <=> AMP + Diphosphate + GMP (R01230, EC 6.3.5.2). Catalysed by GMP synthase (glutamine-hydrolysing): guaA (H2866_02655), H2866_05595. Alternatively: ATP + Xanthosine 5'-phosphate + L-Glutamine + H2O <=> AMP + Diphosphate + GMP + L-Glutamate (R01231, EC 6.3.5.2). Catalysed by GMP synthase (glutamine-hydrolysing): guaA, H2866_05595.
Step 3: GMP <=> GDP. ATP + GMP <=> ADP + GDP (R00332, EC 2.7.4.8). Catalysed by guanylate kinase: gmk (H2866_08375).
Step 4: GDP <=> GTP. ATP + GDP <=> ADP + GTP (R00330, EC 2.7.4.6). Catalysed by nucleoside-diphosphate kinase: ndk (H2866_02730).

## Reaction sequence 4
Step 1: IMP => N6-(1,2-Dicarboxyethyl)-AMP. GTP + IMP + L-Aspartate <=> GDP + Orthophosphate + N6-(1,2-Dicarboxyethyl)-AMP (R01135, EC 6.3.4.4). Catalysed by adenylosuccinate synthase: H2866_06050, H2866_21870.
Step 2: N6-(1,2-Dicarboxyethyl)-AMP => AMP. N6-(1,2-Dicarboxyethyl)-AMP <=> Fumarate + AMP (R01083, EC 4.3.2.2). Catalysed by adenylosuccinate lyase: purB.
Step 3: AMP <=> ADP. ATP + AMP <=> 2 ADP (R00127, EC 2.7.4.3). Catalysed by adenylate kinase: adk (H2866_12885).
Step 4: ADP <=> ATP. ATP + NDP <=> ADP + Nucleoside triphosphate (R00331, EC 2.7.4.6). Catalysed by nucleoside-diphosphate kinase: ndk.

## Reaction sequence 5
Step 1: ADP => dADP. dADP + Thioredoxin disulfide + H2O <=> Thioredoxin + ADP (R02017, EC 1.17.4.1). Catalysed by ribonucleoside-diphosphate reductase alpha chain: nrdA (H2866_01425), nrdE (H2866_11985); ribonucleoside-diphosphate reductase beta chain: nrdB (H2866_01430), nrdF (H2866_11980).
Step 2: dADP <=> dATP. ATP + dADP <=> ADP + dATP (R01137, EC 2.7.4.6). Catalysed by nucleoside-diphosphate kinase: ndk.
Step 3: New starting compound: GDP => dGDP. dGDP + Thioredoxin disulfide + H2O <=> GDP + Thioredoxin (R02019, EC 1.17.4.1). Catalysed by ribonucleoside-diphosphate reductase alpha chain: nrdA, nrdE; ribonucleoside-diphosphate reductase beta chain: nrdB, nrdF.
Step 4: dGDP <=> dGTP. ATP + dGDP <=> ADP + dGTP (R01857, EC 2.7.4.6). Catalysed by nucleoside-diphosphate kinase: ndk.
Step 5: New starting compound: CDP => dCDP. dCDP + Thioredoxin disulfide + H2O <=> Thioredoxin + CDP (R02024, EC 1.17.4.1). Catalysed by ribonucleoside-diphosphate reductase alpha chain: nrdA, nrdE; ribonucleoside-diphosphate reductase beta chain: nrdB, nrdF.
Step 6: dCDP => dCTP. ATP + dCDP <=> ADP + dCTP (R02326, EC 2.7.4.6). Catalysed by nucleoside-diphosphate kinase: ndk.
Step 7: New starting compound: UDP => dUDP. dUDP + Thioredoxin disulfide + H2O <=> Thioredoxin + UDP (R02018, EC 1.17.4.1). Catalysed by ribonucleoside-diphosphate reductase alpha chain: nrdA, nrdE; ribonucleoside-diphosphate reductase beta chain: nrdB, nrdF.
Step 8: dUDP => dUTP. ATP + dUDP <=> ADP + dUTP (R02331, EC 2.7.4.6). Catalysed by nucleoside-diphosphate kinase: ndk.

## Reaction sequence 6
Step 1: GMP => Guanosine. GMP + H2O <=> Guanosine + Orthophosphate (R01227, EC 3.1.3.5, 3.1.3.-). Catalysed by 5'-nucleotidase: H2866_13355; 5'/3'-nucleotidase: surE; GMP/IMP 5'-nucleotidase: yrfG.
Step 2: Guanosine <=> Guanine. Guanosine + Orthophosphate <=> Guanine + alpha-D-Ribose 1-phosphate (R02147, EC 2.4.2.1). Catalysed by purine-nucleoside phosphorylase: deoD; purine-nucleoside/S-methyl-5'-thioadenosine phosphorylase / adenosine deaminase: pgeF; purine/pyrimidine-nucleoside phosphorylase: ppnP.
Step 3: Guanine => Xanthine. Guanine + H2O <=> Xanthine + Ammonia (R01676, EC 3.5.4.3). Catalysed by guanine deaminase: guaD (H2866_19550).
Step 4: Xanthine => Urate. Reaction R02103 (xdhA, xdhB), as in step 7 of reaction sequence 2.

## Reaction sequence 7 (genes listed for only part of it)
Step 1: Xanthine => Urate. Reaction R02103 (xdhA, xdhB), as in step 7 of reaction sequence 2.
Step 2: Urate => 5-Hydroxyisourate. Urate + NADH + H+ + Oxygen <=> 5-Hydroxyisourate + NAD+ + H2O (R09514, EC 1.14.13.113). Catalysed by FAD-dependent urate hydroxylase: hpxO (H2866_21635), H2866_22965; FAD-dependent urate hydroxylase: H2866_18690.
Step 3: 5-Hydroxyisourate => 5-Hydroxy-2-oxo-4-ureido-2,5-dihydro-1H-imidazole-5-carboxylate. 5-Hydroxyisourate + H2O <=> 5-Hydroxy-2-oxo-4-ureido-2,5-dihydro-1H-imidazole-5-carboxylate (R06601, EC 3.5.2.17). Catalysed by 5-hydroxyisourate hydrolase: uraH (H2866_03270).
Step 4: 5-Hydroxy-2-oxo-4-ureido-2,5-dihydro-1H-imidazole-5-carboxylate => (S)-Allantoin. 5-Hydroxy-2-oxo-4-ureido-2,5-dihydro-1H-imidazole-5-carboxylate <=> (S)-Allantoin + CO2 (R06604, EC 4.1.1.97). Catalysed by 2-oxo-4-hydroxy-4-carboxy-5-ureidoimidazoline decarboxylase: uraD (H2866_03275).
Step 5: (S)-Allantoin <=> Allantoate. (S)-Allantoin + H2O <=> Allantoate (R02425, EC 3.5.2.5). Catalysed by allantoinase: puuE (H2866_03360).
Step 6: Allantoate <=> Urea. Reaction R02422. No gene is listed for this step.

## Further reactions
- D-Ribose 5-phosphate => 5-Phospho-alpha-D-ribose 1-diphosphate. ATP + D-Ribose 5-phosphate <=> AMP + 5-Phospho-alpha-D-ribose 1-diphosphate (R01049, EC 2.7.6.1). Catalysed by ribose-phosphate pyrophosphokinase: prs (H2866_17300).
- 1-(5'-Phosphoribosyl)-5-amino-4-imidazolecarboxamide <=> 5-Amino-4-imidazolecarboxyamide. 1-(5'-Phosphoribosyl)-5-amino-4-imidazolecarboxamide + Diphosphate <=> 5-Amino-4-imidazolecarboxyamide + 5-Phospho-alpha-D-ribose 1-diphosphate (R04378, EC 2.4.2.7). Catalysed by adenine phosphoribosyltransferase: apt (H2866_12835).
- AMP => Adenine. AMP + H2O <=> Adenine + D-Ribose 5-phosphate (R00182, EC 3.2.2.4). Catalysed by AMP nucleosidase: H2866_19015; pyrimidine/purine-5'-nucleotide nucleosidase: H2866_03955.
- Adenine => Hypoxanthine. Adenine + H2O <=> Hypoxanthine + Ammonia (R01244, EC 3.5.4.2). Catalysed by adenine deaminase: H2866_12755.
- Hypoxanthine => IMP. IMP + Diphosphate <=> Hypoxanthine + 5-Phospho-alpha-D-ribose 1-diphosphate (R01132, EC 2.4.2.8). Catalysed by hypoxanthine phosphoribosyltransferase: hpt (H2866_11335).
- Adenine <=> Deoxyadenosine. Deoxyadenosine + Orthophosphate <=> Adenine + 2-Deoxy-D-ribose 1-phosphate (R02557, EC 2.4.2.1). Catalysed by purine-nucleoside phosphorylase: deoD.
- dAMP <=> dADP. ATP + dAMP <=> ADP + dADP (R01547, EC 2.7.4.3). Catalysed by adenylate kinase: adk.
- dAMP <=> Deoxyadenosine. dAMP + H2O <=> Deoxyadenosine + Orthophosphate (R02088, EC 3.1.3.5, 3.1.3.89). Catalysed by 5'-nucleotidase: H2866_13355; 5'/3'-nucleotidase: surE; 5'-deoxynucleotidase: yfbR (H2866_01535).
- Deoxyadenosine => Deoxyinosine. Deoxyadenosine + H2O <=> Deoxyinosine + Ammonia (R02556, EC 3.5.4.4). Catalysed by adenosine deaminase: add.
- Deoxyinosine <=> Hypoxanthine. Deoxyinosine + Orthophosphate <=> Hypoxanthine + 2-Deoxy-D-ribose 1-phosphate (R02748, EC 2.4.2.1). Catalysed by purine-nucleoside phosphorylase: deoD.
- AMP <=> Adenine. AMP + Diphosphate <=> Adenine + 5-Phospho-alpha-D-ribose 1-diphosphate (R00190, EC 2.4.2.7). Catalysed by adenine phosphoribosyltransferase: apt.
- Inosine <=> IMP. ATP + Inosine <=> ADP + IMP (R01131, EC 2.7.1.73). Catalysed by inosine kinase: H2866_12895.
- Adenosine <=> Adenine. Adenosine + Orthophosphate <=> Adenine + alpha-D-Ribose 1-phosphate (R01561, EC 2.4.2.1). Catalysed by purine-nucleoside phosphorylase: deoD; purine-nucleoside/S-methyl-5'-thioadenosine phosphorylase / adenosine deaminase: pgeF; purine/pyrimidine-nucleoside phosphorylase: ppnP.
- Xanthine => Xanthosine 5'-phosphate. Xanthosine 5'-phosphate + Diphosphate <=> Xanthine + 5-Phospho-alpha-D-ribose 1-diphosphate (R02142, EC 2.4.2.22, 2.4.2.8). Catalysed by hypoxanthine phosphoribosyltransferase: hpt; xanthine phosphoribosyltransferase: gpt (H2866_03185).
- Xanthosine 5'-phosphate => Xanthosine. Xanthosine 5'-phosphate + H2O <=> Xanthosine + Orthophosphate (R02719, EC 3.1.3.5). Catalysed by 5'-nucleotidase: H2866_13355; 5'/3'-nucleotidase: surE.
- Xanthosine <=> Xanthine. Xanthosine + Orthophosphate <=> Xanthine + alpha-D-Ribose 1-phosphate (R02297, EC 2.4.2.1). Catalysed by purine-nucleoside phosphorylase: deoD; purine/pyrimidine-nucleoside phosphorylase: ppnP.
- (S)-Allantoin <=> (R)(-)-Allantoin (R03925, EC 5.1.99.3). Catalysed by allantoin racemase: H2866_03365.
- Allantoate => (S)-Ureidoglycine. Allantoate + H2O <=> (S)-Ureidoglycine + Ammonia + CO2 (R02423, EC 3.5.3.9). Catalysed by allantoate deiminase: hpxK (H2866_03280).
- Oxalureate => Oxamate + Carbamoyl phosphate. Carbamoyl phosphate + Oxamate <=> Orthophosphate + Oxalureate (R02937, EC 2.1.3.5). Catalysed by oxamate carbamoyltransferase: H2866_03325.
- Oxamate => Oxalate + Ammonia. Oxamate + H2O <=> Oxalate + Ammonia (R11617, EC 3.5.1.126). Catalysed by oxamate amidohydrolase: H2866_03315.
- (S)-Ureidoglycine => Glycine + Oxalureate. (S)-Ureidoglycine + Glyoxylate <=> Glycine + Oxalureate (R10908, EC 2.6.1.112). Catalysed by (S)-ureidoglycine---glyoxylate transaminase: H2866_03285.
- P1,P4-Bis(5'-adenosyl)tetraphosphate => ADP. P1,P4-Bis(5'-adenosyl)tetraphosphate + H2O <=> 2 ADP (R00125, EC 3.6.1.41). Catalysed by bis(5'-nucleosyl)-tetraphosphatase (symmetrical): apaH (H2866_10985).
- ATP => AMP. ATP + H2O <=> AMP + Diphosphate (R00087, EC 3.6.1.9). Catalysed by nucleoside triphosphate diphosphatase: mazG (H2866_11565).
- ATP => 3',5'-Cyclic AMP. ATP <=> 3',5'-Cyclic AMP + Diphosphate (R00089, EC 4.6.1.1). Catalysed by adenylate cyclase, class 1: H2866_09000.
- 3',5'-Cyclic AMP => AMP. 3',5'-Cyclic AMP + H2O <=> AMP (R00191, EC 3.1.4.17, 3.1.4.53). Catalysed by 3',5'-cyclic-nucleotide phosphodiesterase: H2866_13465; 3',5'-cyclic-AMP phosphodiesterase: H2866_04515, cpdA (H2866_05255).
- ATP => dATP. ATP + Formate <=> dATP + CO2 + H2O (R11634, EC 1.1.98.6). Catalysed by ribonucleoside-triphosphate reductase (formate): nrdD (H2866_05635).
- GMP => IMP. IMP + Ammonia + NADP+ <=> GMP + NADPH + H+ (R01134, EC 1.7.1.7). Catalysed by GMP reductase: H2866_11230.
- GMP <=> Guanosine. ATP + Guanosine <=> ADP + GMP (R01228, EC 2.7.1.73). Catalysed by inosine kinase: H2866_12895.
- Guanine => GMP. GMP + Diphosphate <=> Guanine + 5-Phospho-alpha-D-ribose 1-diphosphate (R01229, EC 2.4.2.22, 2.4.2.8). Catalysed by hypoxanthine phosphoribosyltransferase: hpt; xanthine phosphoribosyltransferase: gpt.
- dGTP => dGMP. dGTP + H2O <=> dGMP + Diphosphate (R01855, EC 3.6.1.-). Catalysed by XTP/dITP diphosphohydrolase: H2866_04810.
- dGMP <=> Deoxyguanosine. dGMP + H2O <=> Deoxyguanosine + Orthophosphate (R01968, EC 3.1.3.5, 3.1.3.89). Catalysed by 5'-nucleotidase: H2866_13355; 5'/3'-nucleotidase: surE; 5'-deoxynucleotidase: yfbR.
- dGMP <=> dGDP. ATP + dGMP <=> ADP + dGDP (R02090, EC 2.7.4.8). Catalysed by guanylate kinase: gmk.
- N6-Succino-2-amino-2'-deoxyadenylate => dZMP. N6-Succino-2-amino-2'-deoxyadenylate <=> dZMP + Fumarate (R12851, EC 4.3.2.2). Catalysed by adenylosuccinate lyase: purB.
- dZMP => dZDP. dZMP + ATP <=> dZDP + ADP (R12852, EC 2.7.4.8). Catalysed by guanylate kinase: gmk.
- dZDP => dZTP. dZDP + ATP <=> dZTP + ADP (R12853, EC 2.7.4.6). Catalysed by nucleoside-diphosphate kinase: ndk.
- Deoxyguanosine <=> Guanine. Deoxyguanosine + Orthophosphate <=> Guanine + 2-Deoxy-D-ribose 1-phosphate (R01969, EC 2.4.2.1). Catalysed by purine-nucleoside phosphorylase: deoD.
- dGTP => Deoxyguanosine. dGTP + H2O <=> Deoxyguanosine + Triphosphate (R01856, EC 3.1.5.1). Catalysed by dGTPase: dgt (H2866_11495).
- GTP => GMP. GTP + H2O <=> GMP + Diphosphate (R00426, EC 3.6.1.9). Catalysed by nucleoside triphosphate diphosphatase: mazG.
- GTP => Guanosine 3'-diphosphate 5'-triphosphate. ATP + GTP <=> AMP + Guanosine 3'-diphosphate 5'-triphosphate (R00429, EC 2.7.6.5). Catalysed by GTP pyrophosphokinase: relA (H2866_11560); GTP diphosphokinase / guanosine-3',5'-bis(diphosphate) 3'-diphosphatase: spoT (H2866_08365); GTP pyrophosphokinase: H2866_05415.
- Guanosine 3'-diphosphate 5'-triphosphate <=> Guanosine 3',5'-bis(diphosphate). Guanosine 3'-diphosphate 5'-triphosphate + H2O <=> Guanosine 3',5'-bis(diphosphate) + Orthophosphate (R03409, EC 3.6.1.11, 3.6.1.40). Catalysed by exopolyphosphatase / guanosine-5'-triphosphate,3'-diphosphate pyrophosphatase: ppx (H2866_02420), gppA (H2866_08880), H2866_13120.
- Guanosine 3',5'-bis(diphosphate) <=> GDP. Guanosine 3',5'-bis(diphosphate) + H2O <=> GDP + Diphosphate (R00336, EC 3.1.7.2). Catalysed by GTP diphosphokinase / guanosine-3',5'-bis(diphosphate) 3'-diphosphatase: spoT.
- GTP => 3',5'-Cyclic GMP. GTP <=> 3',5'-Cyclic GMP + Diphosphate (R00434, EC 4.6.1.1). Catalysed by adenylate cyclase, class 1: H2866_09000.
- 3',5'-Cyclic GMP => GMP. 3',5'-Cyclic GMP + H2O <=> GMP (R01234, EC 3.1.4.17). Catalysed by 3',5'-cyclic-nucleotide phosphodiesterase: H2866_13465.
- GTP => dGTP. GTP + Formate <=> dGTP + CO2 + H2O (R11633, EC 1.1.98.6). Catalysed by ribonucleoside-triphosphate reductase (formate): nrdD.
- ITP => IDP. ITP + H2O <=> IDP + Orthophosphate (R00719, EC 3.6.1.73). Catalysed by inosine/xanthosine triphosphatase: yjjX (H2866_10815).
- IDP <=> ITP. ATP + IDP <=> ADP + ITP (R00722, EC 2.7.4.6). Catalysed by nucleoside-diphosphate kinase: ndk.
- ITP => IMP. ITP + H2O <=> IMP + Diphosphate (R00720, EC 3.6.1.66). Catalysed by XTP/dITP diphosphohydrolase: H2866_04810; nucleoside triphosphate diphosphatase: mazG.
- ADP-ribose => D-Ribose 5-phosphate. ADP-ribose + H2O <=> AMP + D-Ribose 5-phosphate (R01054, EC 3.6.1.13, 3.6.1.-). Catalysed by ADP-ribose diphosphatase: nudF (H2866_05265); ADP compounds hydrolase: nudE (H2866_06845).
- alpha-D-Ribose 1-phosphate <=> D-Ribose 5-phosphate (R01057, EC 5.4.2.2, 5.4.2.7). Catalysed by phosphoglucomutase: pgm (H2866_13410); phosphopentomutase: deoB (H2866_10735).
- XTP => Xanthosine 5'-phosphate. XTP + H2O <=> Xanthosine 5'-phosphate + Diphosphate (R02720, EC 3.6.1.66). Catalysed by XTP/dITP diphosphohydrolase: H2866_04810.
- dIDP <=> dITP. ATP + dIDP <=> ADP + dITP (R03530, EC 2.7.4.6). Catalysed by nucleoside-diphosphate kinase: ndk.
- dITP => 2'-Deoxyinosine 5'-phosphate. dITP + H2O <=> 2'-Deoxyinosine 5'-phosphate + Diphosphate (R03531, EC 3.6.1.66). Catalysed by XTP/dITP diphosphohydrolase: H2866_04810.
- 2',3'-Cyclic AMP => 3'-AMP. 2',3'-Cyclic AMP + H2O <=> 3'-AMP (R03537, EC 3.1.4.16). Catalysed by 2',3'-cyclic-nucleotide 2'-phosphodiesterase / 3'-nucleotidase: H2866_05985.
- 3'-AMP => Adenosine. 3'-AMP + H2O <=> Adenosine + Orthophosphate (R01562, EC 3.1.3.6). Catalysed by 2',3'-cyclic-nucleotide 2'-phosphodiesterase / 3'-nucleotidase: H2866_05985; 5'/3'-nucleotidase: surE.
- 2',3'-Cyclic GMP => Guanosine 3'-phosphate. 2',3'-Cyclic GMP + H2O <=> Guanosine 3'-phosphate (R05135, EC 3.1.4.16). Catalysed by 2',3'-cyclic-nucleotide 2'-phosphodiesterase / 3'-nucleotidase: H2866_05985.
- Guanosine 3'-phosphate => Guanosine. Guanosine 3'-phosphate + H2O <=> Guanosine + Orthophosphate (R02148, EC 3.1.3.6). Catalysed by 2',3'-cyclic-nucleotide 2'-phosphodiesterase / 3'-nucleotidase: H2866_05985; 5'/3'-nucleotidase: surE.
- Sulfate => Adenylyl sulfate. ATP + Sulfate <=> Diphosphate + Adenylyl sulfate (R00529, EC 2.7.7.4). Catalysed by sulfate adenylyltransferase subunit 1: cysN (H2866_11625); sulfate adenylyltransferase subunit 2: cysD (H2866_11620).
- Adenylyl sulfate => 3'-Phosphoadenylyl sulfate. ATP + Adenylyl sulfate <=> ADP + 3'-Phosphoadenylyl sulfate (R00509, EC 2.7.1.25). Catalysed by adenylylsulfate kinase: cysC (H2866_11630).

Name of this pathway: Purine metabolism - Rouxiella badensis subsp. acadiensis
KEGG pathway rbad00230
Class: Metabolism > Nucleotide metabolism

## Modules complete in this genome
- De novo purine biosynthesis, PRPP + glutamine => IMP (M00048)
- Adenine ribonucleotide biosynthesis, IMP => ADP,ATP (M00049)
- Guanine ribonucleotide biosynthesis, IMP => GDP,GTP (M00050)
- Deoxyribonucleotide biosynthesis, ADP/GDP/CDP/UDP => dATP/dGTP/dCTP/dUTP (M00053)
- PRPP biosynthesis, ribose-5P => PRPP (M00005)
- Guanine ribonucleotide degradation, GMP => Urate (M00959)
- Adenine ribonucleotide degradation, AMP => Urate (M00958)
